9305 (GEMsforTrophicLevels): Keratan sulfate biosynthesis
Organism: Sarcophilus harrisii
59 reactions and 21 genes.

1. HMR_7335, EC 2.4.99.6
   CMP-N-acetylneuraminate + l2fn2m2masn → CMP + H+ + keratan sulfate I biosynthesis, precursor 1  (Golgi apparatus)
   Genes: ST3GAL4 or ST3GAL3

2. HMR_7336
   keratan sulfate I biosynthesis, precursor 1 + UDP-N-acetylglucosamine → H+ + keratan sulfate I biosynthesis, precursor 2 + UDP  (Golgi apparatus)
   Genes: B3GNT3 or B3GNTL1 or B3GNT4 or B3GNT7 or B3GNT2 or B4GAT1

3. HMR_7337
   keratan sulfate I biosynthesis, precursor 2 + UDP-galactose → H+ + keratan sulfate I biosynthesis, precursor 3 + UDP  (Golgi apparatus)
   Genes: B4GALT3 or ENSSHAG00000024543 or B4GALT1 or B4GALT5

4. HMR_7338
   keratan sulfate I biosynthesis, precursor 3 + UDP-N-acetylglucosamine → H+ + keratan sulfate I biosynthesis, precursor 4 + UDP  (Golgi apparatus)
   Genes: B3GNT3 or B3GNTL1 or B3GNT4 or B3GNT7 or B3GNT2 or B4GAT1

5. HMR_7339, EC 2.8.2.-
   keratan sulfate I biosynthesis, precursor 4 + PAPS → H+ + keratan sulfate I biosynthesis, precursor 5 + PAP  (Golgi apparatus)
   Genes: CHST2 or LOC111718876 or LOC100926101 or LOC116421088

6. HMR_7340
   keratan sulfate I biosynthesis, precursor 5 + UDP-galactose → H+ + keratan sulfate I biosynthesis, precursor 6 + UDP  (Golgi apparatus)
   Genes: B4GALT3 or ENSSHAG00000024543 or B4GALT1 or B4GALT5

7. HMR_7341
   keratan sulfate I biosynthesis, precursor 6 + UDP-N-acetylglucosamine → H+ + keratan sulfate I biosynthesis, precursor 7 + UDP  (Golgi apparatus)
   Genes: B3GNT3 or B3GNTL1 or B3GNT4 or B3GNT7 or B3GNT2 or B4GAT1

8. HMR_7342, EC 2.8.2.-
   keratan sulfate I biosynthesis, precursor 7 + PAPS → H+ + keratan sulfate I biosynthesis, precursor 8 + PAP  (Golgi apparatus)
   Genes: CHST2 or LOC111718876 or LOC100926101 or LOC116421088

9. HMR_7343
   keratan sulfate I biosynthesis, precursor 8 + UDP-galactose → H+ + keratan sulfate I biosynthesis, precursor 9 + UDP  (Golgi apparatus)
   Genes: B4GALT3 or ENSSHAG00000024543 or B4GALT1 or B4GALT5

10. HMR_7344
   keratan sulfate I biosynthesis, precursor 9 + UDP-N-acetylglucosamine → H+ + keratan sulfate I biosynthesis, precursor 10 + UDP  (Golgi apparatus)
   Genes: B3GNT3 or B3GNTL1 or B3GNT4 or B3GNT7 or B3GNT2 or B4GAT1

11. HMR_7345, EC 2.8.2.-
   keratan sulfate I biosynthesis, precursor 10 + PAPS → H+ + keratan sulfate I biosynthesis, precursor 11 + PAP  (Golgi apparatus)
   Genes: CHST2 or LOC111718876 or LOC100926101 or LOC116421088

12. HMR_7346
   keratan sulfate I biosynthesis, precursor 11 + UDP-galactose → H+ + keratan sulfate I biosynthesis, precursor 12 + UDP  (Golgi apparatus)
   Genes: B4GALT3 or ENSSHAG00000024543 or B4GALT1 or B4GALT5

13. HMR_7347
   keratan sulfate I biosynthesis, precursor 12 + UDP-N-acetylglucosamine → H+ + keratan sulfate I biosynthesis, precursor 13 + UDP  (Golgi apparatus)
   Genes: B3GNT3 or B3GNTL1 or B3GNT4 or B3GNT7 or B3GNT2 or B4GAT1

14. HMR_7348, EC 2.8.2.-
   keratan sulfate I biosynthesis, precursor 13 + PAPS → H+ + keratan sulfate I biosynthesis, precursor 14 + PAP  (Golgi apparatus)
   Genes: CHST2 or LOC111718876 or LOC100926101 or LOC116421088

15. HMR_7349
   keratan sulfate I biosynthesis, precursor 14 + UDP-galactose → H+ + keratan sulfate I biosynthesis, precursor 15 + UDP  (Golgi apparatus)
   Genes: B4GALT3 or ENSSHAG00000024543 or B4GALT1 or B4GALT5

16. HMR_7350
   keratan sulfate I biosynthesis, precursor 15 + UDP-N-acetylglucosamine → H+ + keratan sulfate I biosynthesis, precursor 16 + UDP  (Golgi apparatus)
   Genes: B3GNT3 or B3GNTL1 or B3GNT4 or B3GNT7 or B3GNT2 or B4GAT1

17. HMR_7351, EC 2.8.2.-
   keratan sulfate I biosynthesis, precursor 16 + PAPS → H+ + keratan sulfate I biosynthesis, precursor 17 + PAP  (Golgi apparatus)
   Genes: CHST2 or LOC111718876 or LOC100926101 or LOC116421088

18. HMR_7352
   keratan sulfate I biosynthesis, precursor 17 + UDP-galactose → H+ + keratan sulfate I biosynthesis, precursor 18 + UDP  (Golgi apparatus)
   Genes: B4GALT3 or ENSSHAG00000024543 or B4GALT1 or B4GALT5

19. HMR_7353
   keratan sulfate I biosynthesis, precursor 18 + UDP-N-acetylglucosamine → H+ + keratan sulfate I biosynthesis, precursor 19 + UDP  (Golgi apparatus)
   Genes: B3GNT3 or B3GNTL1 or B3GNT4 or B3GNT7 or B3GNT2 or B4GAT1

20. HMR_7354, EC 2.8.2.-
   keratan sulfate I biosynthesis, precursor 19 + PAPS → H+ + keratan sulfate I biosynthesis, precursor 20 + PAP  (Golgi apparatus)
   Genes: CHST2 or LOC111718876 or LOC100926101 or LOC116421088

21. HMR_7355
   keratan sulfate I biosynthesis, precursor 20 + UDP-galactose → H+ + keratan sulfate I biosynthesis, precursor 21 + UDP  (Golgi apparatus)
   Genes: B4GALT3 or ENSSHAG00000024543 or B4GALT1 or B4GALT5

22. HMR_7356
   keratan sulfate I biosynthesis, precursor 21 + UDP-N-acetylglucosamine → H+ + keratan sulfate I biosynthesis, precursor 22 + UDP  (Golgi apparatus)
   Genes: B3GNT3 or B3GNTL1 or B3GNT4 or B3GNT7 or B3GNT2 or B4GAT1

23. HMR_7357, EC 2.8.2.-
   keratan sulfate I biosynthesis, precursor 22 + PAPS → H+ + keratan sulfate I biosynthesis, precursor 23 + PAP  (Golgi apparatus)
   Genes: CHST2 or LOC111718876 or LOC100926101 or LOC116421088

24. HMR_7358
   keratan sulfate I biosynthesis, precursor 23 + UDP-galactose → H+ + keratan sulfate I biosynthesis, precursor 24 + UDP  (Golgi apparatus)
   Genes: B4GALT3 or ENSSHAG00000024543 or B4GALT1 or B4GALT5

25. HMR_7359
   keratan sulfate I biosynthesis, precursor 24 + UDP-N-acetylglucosamine → H+ + keratan sulfate I biosynthesis, precursor 25 + UDP  (Golgi apparatus)
   Genes: B3GNT3 or B3GNTL1 or B3GNT4 or B3GNT7 or B3GNT2 or B4GAT1

26. HMR_7360, EC 2.8.2.-
   keratan sulfate I biosynthesis, precursor 25 + PAPS → H+ + keratan sulfate I biosynthesis, precursor 26 + PAP  (Golgi apparatus)
   Genes: CHST2 or LOC111718876 or LOC100926101 or LOC116421088

27. HMR_7361
   keratan sulfate I biosynthesis, precursor 26 + UDP-galactose → H+ + keratan sulfate I biosynthesis, precursor 27 + UDP  (Golgi apparatus)
   Genes: B4GALT3 or ENSSHAG00000024543 or B4GALT1 or B4GALT5

28. HMR_7362
   keratan sulfate I biosynthesis, precursor 27 + UDP-N-acetylglucosamine → H+ + keratan sulfate I biosynthesis, precursor 28 + UDP  (Golgi apparatus)
   Genes: B3GNT3 or B3GNTL1 or B3GNT4 or B3GNT7 or B3GNT2 or B4GAT1

29. HMR_7363, EC 2.8.2.-
   keratan sulfate I biosynthesis, precursor 28 + PAPS → H+ + keratan sulfate I biosynthesis, precursor 29 + PAP  (Golgi apparatus)
   Genes: CHST2 or LOC111718876 or LOC100926101 or LOC116421088

30. HMR_7364
   keratan sulfate I biosynthesis, precursor 29 + UDP-galactose → H+ + keratan sulfate I biosynthesis, precursor 30 + UDP  (Golgi apparatus)
   Genes: B4GALT3 or ENSSHAG00000024543 or B4GALT1 or B4GALT5

31. HMR_7365
   keratan sulfate I biosynthesis, precursor 30 + UDP-N-acetylglucosamine → H+ + keratan sulfate I biosynthesis, precursor 31 + UDP  (Golgi apparatus)
   Genes: B3GNT3 or B3GNTL1 or B3GNT4 or B3GNT7 or B3GNT2 or B4GAT1

32. HMR_7366, EC 2.8.2.-
   keratan sulfate I biosynthesis, precursor 31 + PAPS → H+ + keratan sulfate I biosynthesis, precursor 32 + PAP  (Golgi apparatus)
   Genes: CHST2 or LOC111718876 or LOC100926101 or LOC116421088

33. HMR_7367
   keratan sulfate I biosynthesis, precursor 32 + UDP-galactose → H+ + keratan sulfate I biosynthesis, precursor 33 + UDP  (Golgi apparatus)
   Genes: B4GALT3 or ENSSHAG00000024543 or B4GALT1 or B4GALT5

34. HMR_7368
   keratan sulfate I biosynthesis, precursor 33 + UDP-N-acetylglucosamine → H+ + keratan sulfate I biosynthesis, precursor 34 + UDP  (Golgi apparatus)
   Genes: B3GNT3 or B3GNTL1 or B3GNT4 or B3GNT7 or B3GNT2 or B4GAT1

35. HMR_7369, EC 2.8.2.-
   keratan sulfate I biosynthesis, precursor 34 + PAPS → H+ + keratan sulfate I biosynthesis, precursor 35 + PAP  (Golgi apparatus)
   Genes: CHST2 or LOC111718876 or LOC100926101 or LOC116421088

36. HMR_7370
   keratan sulfate I biosynthesis, precursor 35 + UDP-galactose → H+ + keratan sulfate I biosynthesis, precursor 36 + UDP  (Golgi apparatus)
   Genes: B4GALT3 or ENSSHAG00000024543 or B4GALT1 or B4GALT5

37. HMR_7371, EC 2.8.2.17, 2.8.2.21
   keratan sulfate I biosynthesis, precursor 36 + PAPS → H+ + keratan sulfate I + PAP  (Golgi apparatus)
   Genes: CHST7 or CHST1 or CHST3

38. HMR_7442, EC 2.4.99.4
   CMP-N-acetylneuraminate + core 2 → CMP + H+ + keratan sulfate II biosynthesis, precursor 1  (Golgi apparatus)
   Genes: ST3GAL4 or ST3GAL2 or ST3GAL1

39. HMR_7443
   keratan sulfate II biosynthesis, precursor 1 + UDP-galactose → H+ + keratan sulfate II biosynthesis, precursor 2 + UDP  (Golgi apparatus)
   Genes: B4GALT3 or ENSSHAG00000024543 or B4GALT1 or B4GALT5

40. HMR_7444
   keratan sulfate II biosynthesis, precursor 2 + UDP-N-acetylglucosamine → H+ + keratan sulfate II biosynthesis, precursor 3 + UDP  (Golgi apparatus)
   Genes: B3GNT3 or B3GNTL1 or B3GNT4 or B3GNT7 or B3GNT2 or B4GAT1

41. HMR_7445
   keratan sulfate II biosynthesis, precursor 3 + UDP-galactose → H+ + keratan sulfate II biosynthesis, precursor 4 + UDP  (Golgi apparatus)
   Genes: B4GALT3 or ENSSHAG00000024543 or B4GALT1 or B4GALT5

42. HMR_7446
   keratan sulfate II biosynthesis, precursor 4 + UDP-N-acetylglucosamine → H+ + keratan sulfate II biosynthesis, precursor 5 + UDP  (Golgi apparatus)
   Genes: B3GNT3 or B3GNTL1 or B3GNT4 or B3GNT7 or B3GNT2 or B4GAT1

43. HMR_7447, EC 2.8.2.-
   keratan sulfate II biosynthesis, precursor 5 + PAPS → H+ + keratan sulfate II biosynthesis, precursor 6 + PAP  (Golgi apparatus)
   Genes: CHST2 or LOC111718876 or LOC100926101 or LOC116421088

44. HMR_7448
   keratan sulfate II biosynthesis, precursor 6 + UDP-galactose → H+ + keratan sulfate II biosynthesis, precursor 7 + UDP  (Golgi apparatus)
   Genes: B4GALT3 or ENSSHAG00000024543 or B4GALT1 or B4GALT5

45. HMR_7449
   keratan sulfate II biosynthesis, precursor 7 + UDP-N-acetylglucosamine → H+ + keratan sulfate II biosynthesis, precursor 8 + UDP  (Golgi apparatus)
   Genes: B3GNT3 or B3GNTL1 or B3GNT4 or B3GNT7 or B3GNT2 or B4GAT1

46. HMR_7450, EC 2.8.2.-
   keratan sulfate II biosynthesis, precursor 8 + PAPS → H+ + keratan sulfate II biosynthesis, precursor 9 + PAP  (Golgi apparatus)
   Genes: CHST2 or LOC111718876 or LOC100926101 or LOC116421088

47. HMR_7451
   keratan sulfate II biosynthesis, precursor 9 + UDP-galactose → H+ + keratan sulfate II biosynthesis, precursor 10 + UDP  (Golgi apparatus)
   Genes: B4GALT3 or ENSSHAG00000024543 or B4GALT1 or B4GALT5

48. HMR_7452, EC 2.8.2.17, 2.8.2.21
   keratan sulfate II biosynthesis, precursor 10 + PAPS → H+ + keratan sulfate II (core 2-linked) + PAP  (Golgi apparatus)
   Genes: CHST7 or CHST1 or CHST3

49. HMR_7471
   core 4 + 2 UDP-galactose → 2 H+ + keratan sulfate II (core 4-linked), biosynthesis, precursor 1 + 2 UDP  (Golgi apparatus)
   Genes: B4GALT3 or ENSSHAG00000024543 or B4GALT1 or B4GALT5

50. HMR_7472, EC 2.4.99.4
   CMP-N-acetylneuraminate + keratan sulfate II (core 4-linked), biosynthesis, precursor 1 → CMP + H+ + keratan sulfate II (core 4-linked), biosynthesis, precursor 2  (Golgi apparatus)
   Genes: ST3GAL4 or ST3GAL2 or ST3GAL1

51. HMR_7473
   keratan sulfate II (core 4-linked), biosynthesis, precursor 2 + UDP-N-acetylglucosamine → H+ + keratan sulfate II (core 4-linked), biosynthesis, precursor 3 + UDP  (Golgi apparatus)
   Genes: B3GNT3 or B3GNTL1 or B3GNT4 or B3GNT7 or B3GNT2 or B4GAT1

52. HMR_7474
   keratan sulfate II (core 4-linked), biosynthesis, precursor 3 + UDP-galactose → H+ + keratan sulfate II (core 4-linked), biosynthesis, precursor 4 + UDP  (Golgi apparatus)
   Genes: B4GALT3 or ENSSHAG00000024543 or B4GALT1 or B4GALT5

53. HMR_7475
   keratan sulfate II (core 4-linked), biosynthesis, precursor 4 + UDP-N-acetylglucosamine → H+ + keratan sulfate II (core 4-linked), biosynthesis, precursor 5 + UDP  (Golgi apparatus)
   Genes: B3GNT3 or B3GNTL1 or B3GNT4 or B3GNT7 or B3GNT2 or B4GAT1

54. HMR_7476, EC 2.8.2.-
   keratan sulfate II (core 4-linked), biosynthesis, precursor 5 + PAPS → H+ + keratan sulfate II (core 4-linked), biosynthesis, precursor 6 + PAP  (Golgi apparatus)
   Genes: CHST2 or LOC111718876 or LOC100926101 or LOC116421088

55. HMR_7477
   keratan sulfate II (core 4-linked), biosynthesis, precursor 6 + UDP-galactose → H+ + keratan sulfate II (core 4-linked), biosynthesis, precursor 7 + UDP  (Golgi apparatus)
   Genes: B4GALT3 or ENSSHAG00000024543 or B4GALT1 or B4GALT5

56. HMR_7478
   keratan sulfate II (core 4-linked), biosynthesis, precursor 7 + UDP-N-acetylglucosamine → H+ + keratan sulfate II (core 4-linked), biosynthesis, precursor 8 + UDP  (Golgi apparatus)
   Genes: B3GNT3 or B3GNTL1 or B3GNT4 or B3GNT7 or B3GNT2 or B4GAT1

57. HMR_7479, EC 2.8.2.-
   keratan sulfate II (core 4-linked), biosynthesis, precursor 8 + PAPS → H+ + keratan sulfate II (core 4-linked), biosynthesis, precursor 9 + PAP  (Golgi apparatus)
   Genes: CHST2 or LOC111718876 or LOC100926101 or LOC116421088

58. HMR_7480
   keratan sulfate II (core 4-linked), biosynthesis, precursor 9 + UDP-galactose → H+ + keratan sulfate II (core 4-linked), biosynthesis, precursor 10 + UDP  (Golgi apparatus)
   Genes: B4GALT3 or ENSSHAG00000024543 or B4GALT1 or B4GALT5

59. HMR_7481, EC 2.8.2.17, 2.8.2.21
   keratan sulfate II (core 4-linked), biosynthesis, precursor 10 + PAPS → H+ + keratan sulfate II (core 4-linked) + PAP  (Golgi apparatus)
   Genes: CHST7 or CHST1 or CHST3

Genes: ST3GAL4, ST3GAL3, B3GNT3, B3GNTL1, B3GNT4, B3GNT7, B3GNT2, B4GAT1, B4GALT3, ENSSHAG00000024543, B4GALT1, B4GALT5, CHST2, LOC111718876, LOC100926101, LOC116421088, CHST7, CHST1, CHST3, ST3GAL2, ST3GAL1